Organism: Oropetium thomaeum
Source: MapMan bin assignment (PLAZA 5.0)

Phosphoribosyldiphosphate 5-amidotransferase (2):
Ot_Chr3_g12936, Ot_Chr5_g05021

Adenylosuccinate synthase (2):
Ot_Chr4_g23556, Ot_Chr4_gn35485

Glycinamide synthetase (1):
Ot_Chr5_g03060

Glycinamide transformylase (1):
Ot_Chr6_g20886

Formylglycinamidine synthase (2):
Ot_Chr1_g19887, Ot_Chr1_g02823

Aminoimidazole synthase (2):
Ot_Chr2_g17718 Ot_Chr5_g03175

Aminoimidazole carboxylase (1):
Ot_Chr3_g17978

N-succinyl 5-aminoimidazole-4-carboxamide synthase (1):
Ot_Chr2_g05633

Adenylosuccinate lyase (1):
Ot_Chr4_g01135

Bifunctional 5-aminoimidazole-4-carboxamide transformylase and IMP cyclohydrolase (2):
Ot_Chr6_g01679, Ot_Chr9_g13993

MapMan bin: Nucleotide metabolism > purines > ribonucleotide (RN) anabolism
Identifier: 6.1.1
Parent bin: Nucleotide metabolism > purines
Child terms with annotated genes: Nucleotide metabolism > purines > ribonucleotide (RN) anabolism > phosphoribosyldiphosphate 5-amidotransferase (2); Nucleotide metabolism > purines > ribonucleotide (RN) anabolism > adenylosuccinate synthase (2); Nucleotide metabolism > purines > ribonucleotide (RN) anabolism > glycinamide RN synthetase (GARS) (1); Nucleotide metabolism > purines > ribonucleotide (RN) anabolism > glycinamide RN transformylase (1); Nucleotide metabolism > purines > ribonucleotide (RN) anabolism > formylglycinamidine RN synthase (2); Nucleotide metabolism > purines > ribonucleotide (RN) anabolism > aminoimidazole RN synthase (2); Nucleotide metabolism > purines > ribonucleotide (RN) anabolism > aminoimidazole RN carboxylase (1); Nucleotide metabolism > purines > ribonucleotide (RN) anabolism > N-succinyl 5-aminoimidazole-4-carboxamide RN synthase (1); Nucleotide metabolism > purines > ribonucleotide (RN) anabolism > adenylosuccinate lyase (1); Nucleotide metabolism > purines > ribonucleotide (RN) anabolism > bifunctional 5-aminoimidazole-4-carboxamide RN transformylase and IMP cyclohydrolase (2)
